FAD biosynthesis in Vibrio ruber DSM 16370

Class: Cofactor biosynthesis. Proteins placed by automatic annotation (unreviewed entries).

Sub-pathway: FAD from FMN
Step 1 of 1: FAD synthase (EC 2.7.7.2); riboflavin kinase (EC 2.7.1.26). Genes: ribF (VR7878_00521, A0A1R4LBB6)
  FMN + ATP + H(+) = FAD + diphosphate [RHEA:17237]
  riboflavin + ATP = FMN + ADP + H(+) [RHEA:14357]
